Organism: Sporothrix brasiliensis 5110. Proteins placed by automatic annotation (unreviewed entries).

Other members. Genes: SPBR_06862 (A0A0C2ESP2)

Pathway: GMP biosynthesis (purine metabolism) in Sporothrix brasiliensis 5110.
